L-proline biosynthesis in Glacieibacterium arshaanense

Class: Amino-acid biosynthesis. Proteins placed by automatic annotation (unreviewed entries).

Sub-pathway: L-glutamate 5-semialdehyde from L-glutamate
Step 1 of 2: glutamate 5-kinase (EC 2.7.2.11). Genes: proB (EUV02_12915, A0A4Y9ELD7)
  L-glutamate + ATP = L-glutamyl 5-phosphate + ADP [RHEA:14877]
Step 2 of 2: glutamate-5-semialdehyde dehydrogenase (EC 1.2.1.41). Genes: proA (EUV02_12890, A0A4Y9ELY4)
  L-glutamate 5-semialdehyde + phosphate + NADP(+) = L-glutamyl 5-phosphate + NADPH + H(+) [RHEA:19541]

Sub-pathway: L-proline from L-glutamate 5-semialdehyde
Step 1 of 1: pyrroline-5-carboxylate reductase (EC 1.5.1.2). Genes: proC (EUV02_11590, A0A4Y9EPV5)
  L-proline + NAD(+) = (S)-1-pyrroline-5-carboxylate + NADH + 2 H(+) [RHEA:14105]
  L-proline + NADP(+) = (S)-1-pyrroline-5-carboxylate + NADPH + 2 H(+) [RHEA:14109]
